Limnobacter_thiooxidans (zimmermann-kogadeeva-group/Practical_Metabolic_modelling): Nucleotide Salvage Pathway
Organism: Limnobacter thiooxidans
92 reactions and 57 genes.
The model file names no subsystems; reactions are grouped by the subsystem or pathway that their identifiers have in BiGG, VMH, KEGG or MetaCyc, so a group may be only a fragment of its pathway.

reaction | equation | compartment | EC | gene rule | PMID
3NTD4pp: 3'-nucleotidase (CMP) (periplasm) | 3 CMP + H2O => Cytidine + Phosphate | periplasm | 3.1.3.6 | contig_1_1316 | -
3NTD7pp: 3'-nucleotidase (AMP) (periplasm) | 3 AMP + H2O => Adenosine + Phosphate | periplasm | 3.1.3.6 | contig_1_1316 | -
ADK1: Adenylate kinase | AMP + ATP <=> 2 ADP | cytosol | 2.7.4.3 | contig_1_1992 | -
ADK3: Adentylate kinase (GTP) | AMP + GTP <=> ADP + GDP | cytosol | 2.7.4.10, 2.7.4.4 | contig_1_1992 | -
ADNCYC: Adenylate cyclase | ATP => CAMP + Diphosphate | cytosol | 4.6.1.1 | contig_1_1078 or contig_1_2172 | -
PDE1: 3',5'-cyclic-nucleotide phosphodiesterase | CAMP + H2O => AMP + H+ | cytosol | 3.1.4.17, 3.1.4.53 | contig_1_1074 or contig_1_876 | -
ADPRDP: ADPribose diphosphatase | ADPribose + H2O => AMP + 2 H+ + Alpha-D-Ribose 5-phosphate | cytosol | 3.6.1.13 | contig_1_40 | -
AP4AS: Ap4A synthetase | 2 ATP + H+ => P1,P4-Bis(5'-adenosyl) tetraphosphate + Diphosphate | cytosol | 2.7.7 | contig_1_993 | -
AP4AH: Ap4A hydrolase | P1,P4-Bis(5'-adenosyl) tetraphosphate + H2O => 2 ADP + 2 H+ | cytosol | 3.6.1.41 | contig_1_533 | -
ATPHs: ATP amine hydrolysis (spontaneous) | ATP + H2O + H+ => ITP + Ammonium | cytosol | 3.5.4.17, 3.5.4.18 | none (spontaneous) | -
ADK4: Adentylate kinase (ITP) | AMP + ITP <=> ADP + IDP | cytosol | - | contig_1_1992 | -
NTP10: Nucleoside-triphosphatase (ITP) | H2O + ITP => H+ + IDP + Phosphate | cytosol | 3.6.1.5 | contig_1_2212 | -
NTPP9: Nucleoside triphosphate pyrophosphorylase (itp) | H2O + ITP => H+ + IMP + Diphosphate | cytosol | 3.6.1.-, 3.6.1.8, 3.6.1.9 | contig_1_959 | -
NTD11: 5'-nucleotidase (IMP) | H2O + IMP => Inosine + Phosphate | cytosol | 3.1.3.5, 3.1.3.99 | contig_1_1316 | -
PUNP5: Purine-nucleoside phosphorylase (Inosine) | Inosine + Phosphate <=> Hypoxanthine + Alpha-D-Ribose 1-phosphate | cytosol | 2.4.2.1, 2.4.2.15 | - | -
HXAND: Hypoxanthine dehydrogenase | H2O + Hypoxanthine + NAD+ => H+ + NADH + Xanthine | cytosol | 1.17.1.4 | contig_1_2749 or contig_1_2751 | -
XAND: Xanthine dehydrogenase | H2O + NAD+ + Xanthine => H+ + NADH + Urate | cytosol | 1.17.1.4 | contig_1_2749 or contig_1_2751 | -
XPPT: Xanthine phosphoribosyltransferase | 5-Phospho-alpha-D-ribose 1-diphosphate + Xanthine => Diphosphate + Xanthosine 5'-phosphate | cytosol | 2.4.2.22, 2.4.2.8 | contig_1_1810 | -
NTD10: 5'-nucleotidase (XMP) | H2O + Xanthosine 5'-phosphate => Phosphate + Xanthosine | cytosol | 3.1.3.5 | contig_1_1299 or contig_1_1316 | -
HXPRT: Hypoxanthine phosphoribosyltransferase (Hypoxanthine) | Hypoxanthine + 5-Phospho-alpha-D-ribose 1-diphosphate => IMP + Diphosphate | cytosol | 2.4.2.8 | contig_1_1810 | -
PUNP6: Purine-nucleoside phosphorylase (Deoxyinosine) | Deoxyinosine + Phosphate <=> 2-Deoxy-D-ribose 1-phosphate + Hypoxanthine | cytosol | 2.4.2.1, 2.4.2.4 | - | -
TMDPP: Thymidine phosphorylase | Phosphate + Thymidine <=> 2-Deoxy-D-ribose 1-phosphate + Thymine | cytosol | 2.4.2.2, 2.4.2.4 | - | -
PUNP3: Purine-nucleoside phosphorylase (Guanosine) | Guanosine + Phosphate <=> Guanine + Alpha-D-Ribose 1-phosphate | cytosol | 2.4.2.1, 2.4.2.15 | - | -
GUAPRT: Guanine phosphoribosyltransferase | Guanine + 5-Phospho-alpha-D-ribose 1-diphosphate => GMP + Diphosphate | cytosol | 2.4.2.22, 2.4.2.7, 2.4.2.8 | contig_1_1810 | -
GK1: Guanylate kinase (GMP:ATP) | ATP + GMP <=> ADP + GDP | cytosol | 2.7.4.8 | contig_1_954 | -
NTD9: 5'-nucleotidase (GMP) | GMP + H2O => Guanosine + Phosphate | cytosol | 3.1.3.5 | contig_1_1299 or contig_1_1316 | -
CSND: Cytosine deaminase | Cytosine + H2O + H+ => Ammonium + Uracil | cytosol | 3.5.4.1 | contig_1_1457 | -
UPPRT: Uracil phosphoribosyltransferase | 5-Phospho-alpha-D-ribose 1-diphosphate + Uracil => Diphosphate + UMP | cytosol | 2.4.2.9 | contig_1_529 | -
NTD2: 5'-nucleotidase (UMP) | H2O + UMP => Phosphate + Uridine | cytosol | 3.1.3.5 | contig_1_1316 | -
UMPK: UMP kinase | ATP + UMP <=> ADP + UDP | cytosol | 2.7.4.14, 2.7.4.22, 2.7.4.4 | contig_1_1494 or contig_1_2034 | -
CYTK1: Cytidylate kinase (CMP) | ATP + CMP <=> ADP + CDP | cytosol | 2.7.4.14, 2.7.4.25 | contig_1_2034 | -
NDPK3: Nucleoside-diphosphate kinase (ATP:CDP) | ATP + CDP <=> ADP + CTP | cytosol | 2.7.4.6 | contig_1_1321 or contig_1_1992 | -
NTP5: Nucleoside-triphosphatase (CTP) | CTP + H2O => CDP + H+ + Phosphate | cytosol | 3.6.1.15, 3.6.1.5 | contig_1_2212 or contig_1_958 | -
PYK4: Pyruvate kinase(4) | CDP + H+ + Phosphoenolpyruvate => CTP + Pyruvate | cytosol | 2.7.1.40 | contig_1_2138 | -
NTPP4: Nucleoside triphosphate pyrophosphorylase (ctp) | CTP + H2O => CMP + H+ + Diphosphate | cytosol | 3.6.1.65, 3.6.1.8, 3.6.1.9 | contig_1_2365 | -
RNTR3: Ribonucleoside triphosphate reductase  CTP | CTP + Reduced thioredoxin => DCTP + H2O + Oxidized thioredoxin | cytosol | 1.17.4.2 | contig_1_2321 | -
DCTPD: DCTP deaminase | DCTP + H2O + H+ => DUTP + Ammonium | cytosol | 3.5.4.13 | contig_1_1563 | -
DUTPDP: DUTP diphosphatase | DUTP + H2O => DUMP + H+ + Diphosphate | cytosol | 3.6.1.-, 3.6.1.23, 3.6.1.9 | contig_1_1979 | -
NTD1: 5'-nucleotidase (dUMP) | DUMP + H2O => Deoxyuridine + Phosphate | cytosol | 3.1.3.5, 3.1.3.89 | contig_1_1316 | -
TMDS: Thymidylate synthase | DUMP + 5,10-Methylenetetrahydrofolate => 7,8-Dihydrofolate + DTMP | cytosol | 2.1.1.45 | contig_1_1245 | -
DTMPK: DTMP kinase | ATP + DTMP <=> ADP + DTDP | cytosol | 2.7.4.12, 2.7.4.13, 2.7.4.9 | contig_1_1439 | -
NDPK4: Nucleoside-diphosphate kinase (ATP:dTDP) | ATP + DTDP <=> ADP + DTTP | cytosol | 2.7.4.6 | contig_1_1321 or contig_1_1992 | -
NTPP7: Nucleoside triphosphate pyrophosphorylase (dttp) | DTTP + H2O => DTMP + H+ + Diphosphate | cytosol | 3.6.1.19, 3.6.1.9 | contig_1_2051 or contig_1_494 | -
NTD5: 5'-nucleotidase (dTMP) | DTMP + H2O => Phosphate + Thymidine | cytosol | 3.1.3.35, 3.1.3.5, 3.1.3.89 | contig_1_1316 | -
PYK6: RE2954 | DTDP + H+ + Phosphoenolpyruvate => DTTP + Pyruvate | cytosol | - | contig_1_2138 | -
URIDK2r: Uridylate kinase (dUMP) | ATP + DUMP <=> ADP + DUDP | cytosol | 2.7.4.13, 2.7.4.4, 2.7.4.9 | contig_1_1439 or contig_1_1494 | -
NDPK6: Nucleoside-diphosphate kinase (ATP:dUDP) | ATP + DUDP <=> ADP + DUTP | cytosol | 2.7.4.6 | contig_1_1321 or contig_1_1992 | -
NDPK7: Nucleoside-diphosphate kinase (ATP:dCDP) | ATP + DCDP <=> ADP + DCTP | cytosol | 2.7.4.6 | contig_1_1321 or contig_1_1992 | -
NTPP3: Nucleoside triphosphate pyrophosphorylase (dctp) | DCTP + H2O => DCMP + H+ + Diphosphate | cytosol | 3.6.1.12, 3.6.1.65, 3.6.1.9 | contig_1_2051 or contig_1_2365 | -
CYTK2: Cytidylate kinase (dCMP) | ATP + DCMP <=> ADP + DCDP | cytosol | 2.7.4.13, 2.7.4.14, 2.7.4.25 | contig_1_2034 | -
NTD3: 5'-nucleotidase (dCMP) | DCMP + H2O => Deoxycytidine + Phosphate | cytosol | 3.1.3.5, 3.1.3.89 | contig_1_1316 | -
RNDR3: Ribonucleoside-diphosphate reductase (CDP) | CDP + Reduced thioredoxin => DCDP + H2O + Oxidized thioredoxin | cytosol | 1.17.4.1 | contig_1_2321 or (contig_1_2345 and contig_1_2346) or (contig_1_2345 and contig_1_2346 and contig_1_615) | -
RNDR3b: Ribonucleoside-diphosphate reductase (CDP) (glutaredoxin) | CDP + Glutaredoxin (reduced) => DCDP + Glutaredoxin (oxidized) + H2O | cytosol | - | contig_1_2471 or contig_1_2678 | -
DGUNC: Diguanylate cyclase | 2 GTP => Cyclic diguanosine monophosphate + 2 Diphosphate | cytosol | - | contig_1_1980 or contig_1_256 or contig_1_473 or contig_1_514 or contig_1_541 or contig_1_876 or contig_1_944 or contig_1_970 | -
GTPHs: GTP amine hydrolysis (spontaneous) | GTP + H2O + H+ => Ammonium + XTP | cytosol | - | none (spontaneous) | -
NTPP11: Nucleoside triphosphate pyrophosphorylase (xtp) | H2O + XTP => H+ + Diphosphate + Xanthosine 5'-phosphate | cytosol | 3.6.1.-, 3.6.1.66 | contig_1_959 | -
GUACYC: Guanylate cyclase | GTP => 3',5'-Cyclic GMP + Diphosphate | cytosol | 4.6.1.1, 4.6.1.2 | contig_1_1078 or contig_1_1980 or contig_1_473 or contig_1_514 | -
PDE4: 3',5'-cyclic-nucleotide phosphodiesterase | 3',5'-Cyclic GMP + H2O => GMP + H+ | cytosol | 3.1.4.17, 3.1.4.35 | contig_1_1599 or contig_1_947 | -
LDGUNPD: Linear diguanylate phosphodiesterase | 5-Phosphoguanylyl(3->5)guanosine + H2O => 2 GMP + H+ | cytosol | - | - | -
NDP3: Nucleoside diphosphatase  GDP | GDP + H2O => GMP + H+ + Phosphate | cytosol | 3.6.1.42, 3.6.1.5, 3.6.1.6 | contig_1_466 | -
NDPK1: Nucleoside-diphosphate kinase (ATP:GDP) | ATP + GDP <=> ADP + GTP | cytosol | 2.7.4.6 | contig_1_1321 or contig_1_1992 | -
NDPK2: Nucleoside-diphosphate kinase (ATP:UDP) | ATP + UDP <=> ADP + UTP | cytosol | 2.7.4.6 | contig_1_1321 or contig_1_1992 | -
NTPP8: Nucleoside triphosphate pyrophosphorylase (utp) | H2O + UTP => H+ + Diphosphate + UMP | cytosol | 3.6.1.8, 3.6.1.9 | contig_1_494 | -
RNTR4: Ribonucleoside triphosphate reductase  UTP | Reduced thioredoxin + UTP => DUTP + H2O + Oxidized thioredoxin | cytosol | 1.17.4.2 | contig_1_2321 | -
NNATr: Nicotinate-nucleotide adenylyltransferase | ATP + H+ + Nicotinate D-ribonucleotide <=> Deamino-NAD+ + Diphosphate | cytosol | 2.7.7.1, 2.7.7.18 | contig_1_497 | -
NTD4: 5'-nucleotidase (CMP) | CMP + H2O => Cytidine + Phosphate | cytosol | 3.1.3.5, 3.1.3.91 | contig_1_1316 | -
NTD7: 5'-nucleotidase (AMP) | AMP + H2O => Adenosine + Phosphate | cytosol | 3.1.3.5 | contig_1_1299 or contig_1_1316 | -
ADNK1: Adenosine kinase | Adenosine + ATP => ADP + AMP + H+ | cytosol | 2.7.1.20, 2.7.1.74 | contig_1_1992 or contig_1_2326 | -
NTP3: Nucleoside-triphosphatase (GTP) | GTP + H2O => GDP + H+ + Phosphate | cytosol | 3.6.1.15, 3.6.1.5, 3.6.5.1, 3.6.5.2, 3.6.5.3, 3.6.5.4, 3.6.5.5, 3.6.5.6 | contig_1_1815 or contig_1_1825 or contig_1_2212 or contig_1_2718 or contig_1_309 or contig_1_32 or (contig_1_1188 and contig_1_309 and contig_1_310) | -
NTPP2: Nucleoside triphosphate pyrophosphorylase (gtp) | GTP + H2O => GMP + H+ + Diphosphate | cytosol | 3.6.1.-, 3.6.1.8, 3.6.1.9 | contig_1_2365 | -
PYK2: Pyruvate kinase(2) | H+ + Phosphoenolpyruvate + UDP => Pyruvate + UTP | cytosol | 2.7.1.40 | contig_1_2138 | -
PYK3: Pyruvate kinase(3) | GDP + H+ + Phosphoenolpyruvate => GTP + Pyruvate | cytosol | 2.7.1.40 | contig_1_2138 | -
RNDR1: Ribonucleoside-diphosphate reductase (ADP) | ADP + Reduced thioredoxin => DADP + H2O + Oxidized thioredoxin | cytosol | 1.17.4.1 | contig_1_2321 or (contig_1_2345 and contig_1_2346) or (contig_1_2345 and contig_1_2346 and contig_1_615) | -
DADK: Deoxyadenylate kinase | ATP + DAMP <=> ADP + DADP | cytosol | 2.7.4.11, 2.7.4.13, 2.7.4.3 | contig_1_1992 | -
NDPK8: Nucleoside-diphosphate kinase (ATP:dADP) | ATP + DADP <=> ADP + DATP | cytosol | 2.7.4.6 | contig_1_1321 or contig_1_1992 | -
DATPHs: DATP amine hydrolysis (spontaneous) | DATP + H2O + H+ => DITP(4-) + Ammonium | cytosol | - | none (spontaneous) | -
NTPP10: Nucleoside triphosphate pyrophosphorylase (ditp) | DITP(4-) + H2O => DIMP C10H12N4O7P + H+ + Diphosphate | cytosol | 3.6.1.-, 3.6.1.66 | contig_1_959 | -
NTD12: 5'-nucleotidase (dIMP) | DIMP C10H12N4O7P + H2O => Deoxyinosine + Phosphate | cytosol | - | contig_1_1316 | -
NTPP5: Nucleoside triphosphate pyrophosphorylase (datp) | DATP + H2O => DAMP + H+ + Diphosphate | cytosol | 3.6.1.19, 3.6.1.9 | contig_1_2051 or contig_1_392 | -
NTD6: 5'-nucleotidase (dAMP) | DAMP + H2O => Deoxyadenosine + Phosphate | cytosol | 3.1.3.5, 3.1.3.89 | contig_1_1299 or contig_1_1316 | -
RNDR1b: Ribonucleoside-diphosphate reductase (ADP) (glutaredoxin) | ADP + Glutaredoxin (reduced) => DADP + Glutaredoxin (oxidized) + H2O | cytosol | - | contig_1_2471 or contig_1_2678 | -
RNDR2: Ribonucleoside-diphosphate reductase (GDP) | GDP + Reduced thioredoxin => DGDP + H2O + Oxidized thioredoxin | cytosol | 1.17.4.1 | contig_1_2321 or (contig_1_2345 and contig_1_2346) or (contig_1_2345 and contig_1_2346 and contig_1_615) | -
DGK1: Deoxyguanylate kinase (dGMP:ATP) | ATP + DGMP <=> ADP + DGDP | cytosol | 2.7.4.12, 2.7.4.13, 2.7.4.8 | contig_1_954 | -
NDPK5: Nucleoside-diphosphate kinase (ATP:dGDP) | ATP + DGDP <=> ADP + DGTP | cytosol | 2.7.4.6 | contig_1_1321 or contig_1_1992 | -
NTPP1: Nucleoside triphosphate pyrophosphorylase (dgtp) | DGTP + H2O => DGMP + H+ + Diphosphate | cytosol | 3.6.1.-, 3.6.1.19, 3.6.1.9 | contig_1_2365 | -
NTD8: 5'-nucleotidase (dGMP) | DGMP + H2O => Deoxyguanosine + Phosphate | cytosol | 3.1.3.5, 3.1.3.89 | contig_1_1299 or contig_1_1316 | -
NTPTP1: Nucleoside triphosphate tripolyhydrolase | DGTP + H2O => Deoxyguanosine + Inorganic triphosphate | cytosol | 3.1.5.1 | contig_1_359 | -
RNDR2b: Ribonucleoside-diphosphate reductase (GDP) (glutaredoxin) | GDP + Glutaredoxin (reduced) => DGDP + Glutaredoxin (oxidized) + H2O | cytosol | - | contig_1_2471 or contig_1_2678 | -
RNDR4: Ribonucleoside-diphosphate reductase (UDP) | Reduced thioredoxin + UDP => DUDP + H2O + Oxidized thioredoxin | cytosol | 1.17.4.1 | contig_1_2321 or (contig_1_2345 and contig_1_2346) or (contig_1_2345 and contig_1_2346 and contig_1_615) | -
RNDR4b: Ribonucleoside-diphosphate reductase (UDP) (glutaredoxin) | Glutaredoxin (reduced) + UDP => DUDP + Glutaredoxin (oxidized) + H2O | cytosol | - | contig_1_2471 or contig_1_2678 | -
RNTR1: Ribonucleoside triphosphate reductase  ATP | ATP + Reduced thioredoxin => DATP + H2O + Oxidized thioredoxin | cytosol | 1.17.4.2 | contig_1_2321 | -
RNTR2: Ribonucleoside triphosphate reductase  GTP | GTP + Reduced thioredoxin => DGTP + H2O + Oxidized thioredoxin | cytosol | 1.17.4.2 | contig_1_2321 | -

Genes: contig_1_1316, contig_1_1992, contig_1_1078, contig_1_2172, contig_1_2326, contig_1_40, contig_1_533, contig_1_993, contig_1_1457, contig_1_2034, contig_1_1563, contig_1_954, contig_1_1980, contig_1_256, contig_1_473, contig_1_514, contig_1_541, contig_1_876, contig_1_944, contig_1_970, contig_1_1439, contig_1_1979, contig_1_1810, contig_1_2749, contig_1_2751, contig_1_466, contig_1_1321, contig_1_497, contig_1_1299, contig_1_2212, contig_1_1815, contig_1_1825, contig_1_2718, contig_1_309, contig_1_32, contig_1_1188, contig_1_310, contig_1_958, contig_1_2365, contig_1_959, contig_1_2051, contig_1_392, contig_1_494, contig_1_359, contig_1_1074, contig_1_1599, contig_1_947, contig_1_2138, contig_1_2321, contig_1_2345, contig_1_2346, contig_1_615, contig_1_2471, contig_1_2678, contig_1_1245, contig_1_1494, contig_1_529